MapMan bin: Protein biosynthesis > organelle machinery > mitochondrial ribosome > small ribosomal subunit proteome > component mtRPS9
Species: Allium sativum
Database: MapMan bin assignment (PLAZA 5.0)
Identifier: 17.7.1.2.7
Parent bin: Protein biosynthesis > organelle machinery > mitochondrial ribosome > small ribosomal subunit proteome

Genes assigned to this bin (2):
- Asa2G00791
- Asa2G01076
